L-arginine biosynthesis in Streptomyces indicus

Class: Amino-acid biosynthesis. Proteins placed by automatic annotation (unreviewed entries).

Sub-pathway: N(2)-acetyl-L-ornithine from L-glutamate
Step 1 of 4: amino-acid N-acetyltransferase (EC 2.3.1.1); glutamate N-acetyltransferase (EC 2.3.1.35). Genes: argJ (SAMN05421806_103238, A0A1G8XK05)
  L-glutamate + acetyl-CoA = N-acetyl-L-glutamate + CoA + H(+) [RHEA:24292]
  N(2)-acetyl-L-ornithine + L-glutamate = N-acetyl-L-glutamate + L-ornithine [RHEA:15349]
Step 2 of 4: acetylglutamate kinase (EC 2.7.2.8). Genes: argB (SAMN05421806_103237, A0A1G8XJ26)
  N-acetyl-L-glutamate + ATP = N-acetyl-L-glutamyl 5-phosphate + ADP [RHEA:14629]
Step 3 of 4: N-acetyl-gamma-glutamyl-phosphate reductase (EC 1.2.1.38). Genes: argC (SAMN05421806_103239, A0A1G8XLC4)
  N-acetyl-L-glutamate 5-semialdehyde + phosphate + NADP(+) = N-acetyl-L-glutamyl 5-phosphate + NADPH + H(+) [RHEA:21588]
Step 4 of 4: acetylornithine transaminase (EC 2.6.1.11). Genes: argD (SAMN05421806_103236, A0A1G8XJ00)
  N(2)-acetyl-L-ornithine + 2-oxoglutarate = N-acetyl-L-glutamate 5-semialdehyde + L-glutamate [RHEA:18049]

Sub-pathway: carbamoyl phosphate from bicarbonate
Step 1 of 1: carbamoyl-phosphate synthase (glutamine-hydrolyzing) (EC 6.3.5.5). Genes: carA (SAMN05421806_103124, A0A1G8XCG6)
  hydrogencarbonate + L-glutamine + 2 ATP + H2O = carbamoyl phosphate + L-glutamate + 2 ADP + phosphate + 2 H(+) [RHEA:18633]
  L-glutamine + H2O = L-glutamate + NH4(+) [RHEA:15889]
Step 1 of 1: carbamoyl-phosphate synthase (glutamine-hydrolyzing) (EC 6.3.5.5); carbamoyl-phosphate synthase (ammonia) (EC 6.3.4.16). Genes: carB (SAMN05421806_103123, A0A1G8XBZ0)
  hydrogencarbonate + L-glutamine + 2 ATP + H2O = carbamoyl phosphate + L-glutamate + 2 ADP + phosphate + 2 H(+) [RHEA:18633]
  hydrogencarbonate + NH4(+) + 2 ATP = carbamoyl phosphate + 2 ADP + phosphate + 2 H(+) [RHEA:18029]

Sub-pathway: L-arginine from L-ornithine and carbamoyl phosphate
Step 2 of 3: argininosuccinate synthase (EC 6.3.4.5). Genes: argG (SAMN05421806_103234, A0A1G8XIQ2)
  L-citrulline + L-aspartate + ATP = 2-(N(omega)-L-arginino)succinate + AMP + diphosphate + H(+) [RHEA:10932]
Step 3 of 3: argininosuccinate lyase (EC 4.3.2.1). Genes: argH (SAMN05421806_103233, A0A1G8XIN7)
  2-(N(omega)-L-arginino)succinate = fumarate + L-arginine [RHEA:24020]

Not placed at a step:
Other members. Genes: argR (SAMN05421806_103235, A0A1G8XIS6)
